TCA cycle in Candidatus Tokpelaia hoelldoblerii

Genome GCA_002005325.1 (Alphaproteobacteria); 13 of 16 orthologous groups present.

- GltA, Citrate synthase (COG0372; EC 2.3.3.16): BHV28_07610 (AQS41461.1, 430 aa)
  oxaloacetate + acetyl-CoA + H2O = citrate + CoA + H(+)
- AcnA, Aconitase A (COG1048; EC 4.2.1.3): BHV28_11690 (AQS41855.1, 894 aa)
  citrate = D-threo-isocitrate
- Icd, Isocitrate dehydrogenase (COG0538; EC 1.1.1.42): BHV28_08610 (AQS41560.1, 404 aa)
  D-threo-isocitrate + NADP(+) = 2-oxoglutarate + CO2 + NADPH
- LeuB, Isocitrate dehydrogenase (COG0473; EC 1.1.1.42): BHV28_01100 (AQS40836.1, 370 aa)
  D-threo-isocitrate + NADP(+) = 2-oxoglutarate + CO2 + NADPH
- SucA, 2-oxoglutarate dehydrogenase complex, dehydrogenase (E1) component (COG0567; EC 1.2.4.2): BHV28_17190 (AQS42389.1, 996 aa)
  N(6)-[(R)-lipoyl]-L-lysyl-[protein] + 2-oxoglutarate + H(+) = N(6)-[(R)-S(8)-succinyldihydrolipoyl]-L-lysyl-[protein] + CO2
- SucD, Succinyl-CoA synthetase, alpha subunit (COG0074; EC 6.2.1.5): BHV28_10430 (AQS41736.1, 559 aa), BHV28_17200 (AQS42390.1, 300 aa)
  succinate + ATP + CoA = succinyl-CoA + ADP + phosphate
- SucC, Succinyl-CoA synthetase, beta subunit (COG0045; EC 6.2.1.5): BHV28_17210 (AQS42391.1, 398 aa)
  succinate + ATP + CoA = succinyl-CoA + ADP + phosphate
- SdhA, Succinate dehydrogenase, flavoprotein subunit (COG1053; EC 1.3.5.1): BHV28_00340 (AQS40760.1, 614 aa)
  a quinone + succinate = fumarate + a quinol
- SdhB/FrdB, Succinate dehydrogenase, Fe-S protein subunit (COG0479; EC 1.3.5.1): BHV28_00350 (AQS40761.1, 259 aa)
  a quinone + succinate = fumarate + a quinol
- TtdA, Fumarate hydratase class I, N-terminal domain (COG1951; EC 4.2.1.2): BHV28_05970 (AQS41302.1, 539 aa)
  (S)-malate = fumarate + H2O
- FumA, Fumarate hydratase class I, C-terminal domain (COG1838; EC 4.2.1.2): BHV28_05970 (AQS41302.1, 539 aa)
  (S)-malate = fumarate + H2O
- FumC, Fumarase hydratase, class II (COG0114; EC 4.2.1.2): BHV28_16110 (AQS42289.1, 463 aa)
  (S)-malate = fumarate + H2O
- Mdh, Malate dehydrogenase (COG0039; EC 1.1.1.37): BHV28_17220 (AQS42392.1, 320 aa)
  (S)-malate + NAD(+) = oxaloacetate + NADH + H(+)
Not found in this genome: AcnB (COG1049), IcdM (COG2838), AllD (COG2055)
